# Porphyrin metabolism - Schleiferilactobacillus harbinensis
KEGG pathway lhb00860
Organism: Schleiferilactobacillus harbinensis (Prokaryotes > Bacteria > Bacilli > Schleiferilactobacillus)
The steps and any description are KEGG's general ones. This genome's genes are matched to them by orthology.
Class: Metabolism > Metabolism of cofactors and vitamins

[Reactions]
- Coproporphyrinogen III => Protoporphyrinogen IX. Coproporphyrinogen III + 2 S-Adenosyl-L-methionine <=> Protoporphyrinogen IX + 2 CO2 + 2 L-Methionine + 2 5'-Deoxyadenosine (R06895, EC 1.3.98.3). Catalysed by oxygen-independent coproporphyrinogen III oxidase: D1010_10225.
- Bilirubin beta-diglucuronide => D-Urobilinogen. Bilirubin beta-diglucuronide + 2 H2O + 3 Reduced acceptor <=> D-Urobilinogen + 2 D-Glucuronate + 3 Acceptor (R04979, EC 3.2.1.31). Catalysed by beta-glucuronidase: uidA (D1010_16380), uidA (D1010_02555).
- Heme => Heme O. Heme + H2O + trans,trans-Farnesyl diphosphate <=> Heme O + Diphosphate (R07411, EC 2.5.1.141). Catalysed by heme o synthase: D1010_02595.
